Prephenate biosynthesis in Nonomuraea maritima

Class: Metabolic intermediate biosynthesis. Proteins placed by automatic annotation (unreviewed entries).

Other members. Genes: SAMN05421874_12983 (A0A1G9N262)
